MapMan bin: RNA processing > RNA 5'-end capping > CBP80-CBP20 mRNA Cap-Binding complex (CBC) > component CBP20
Species: Sorghum bicolor
Database: MapMan bin assignment (PLAZA 5.0)
Identifier: 16.1.3.2
Parent bin: RNA processing > RNA 5'-end capping > CBP80-CBP20 mRNA Cap-Binding complex (CBC)

Genes assigned to this bin (1):
- LOC8059673 (nuclear cap-binding protein subunit 2)
